A KEGG organism pathway
Organism: Corynebacterium terpenotabidum (Prokaryotes > Bacteria > Actinomycetota > Corynebacterium)
The steps and any description are KEGG's general ones. This genome's genes are matched to them by orthology.

Reaction sequence 1
1) 5-(2-Hydroxyethyl)-4-methylthiazole => 4-Methyl-5-(2-phosphooxyethyl)thiazole. ATP + 5-(2-Hydroxyethyl)-4-methylthiazole <=> ADP + 4-Methyl-5-(2-phosphooxyethyl)thiazole (R04448, EC 2.7.1.50). Catalysed by hydroxyethylthiazole kinase: A606_05330.
2) New starting compound: 4-Amino-5-hydroxymethyl-2-methylpyrimidine => 4-Amino-2-methyl-5-(phosphooxymethyl)pyrimidine. ATP + 4-Amino-5-hydroxymethyl-2-methylpyrimidine <=> ADP + 4-Amino-2-methyl-5-(phosphooxymethyl)pyrimidine (R03471, EC 2.7.1.49). Catalysed by hydroxymethylpyrimidine/phosphomethylpyrimidine kinase: A606_05320.
3) 4-Amino-2-methyl-5-(phosphooxymethyl)pyrimidine => 4-Amino-5-hydroxymethyl-2-methylpyrimidine diphosphate. ATP + 4-Amino-2-methyl-5-(phosphooxymethyl)pyrimidine <=> ADP + 4-Amino-5-hydroxymethyl-2-methylpyrimidine diphosphate (R04509, EC 2.7.4.7). Catalysed by hydroxymethylpyrimidine/phosphomethylpyrimidine kinase: A606_05320.
4) 4-Amino-5-hydroxymethyl-2-methylpyrimidine diphosphate + 4-Methyl-5-(2-phosphooxyethyl)thiazole => Thiamin monophosphate. 4-Amino-5-hydroxymethyl-2-methylpyrimidine diphosphate + 4-Methyl-5-(2-phosphooxyethyl)thiazole <=> Diphosphate + Thiamin monophosphate (R03223, EC 2.5.1.3). Catalysed by thiamine-phosphate pyrophosphorylase: thiE (A606_04400), A606_05325.

Reaction sequence 2 (genes listed for only part of it)
1) Sulfur-carrier protein => Adenylyl-[sulfur-carrier protein]. Reaction R07459. No gene is listed for this step.
2) Adenylyl-[sulfur-carrier protein] => Thiocarboxy-[sulfur-carrier protein]. Reaction R07461. No gene is listed for this step.
3) New starting compound: Glycine => Iminoglycine. Glycine + Oxygen <=> Iminoglycine + Hydrogen peroxide (R07463, EC 1.4.3.19). Catalysed by glycine oxidase: A606_04395.
4) 1-Deoxy-D-xylulose 5-phosphate + Iminoglycine + Thiocarboxy-[sulfur-carrier protein] => 2-[(2R,5Z)-2-Carboxy-4-methylthiazol-5(2H)-ylidene]ethyl phosphate. 1-Deoxy-D-xylulose 5-phosphate + Iminoglycine + Thiocarboxy-[sulfur-carrier protein] <=> 2-[(2R,5Z)-2-Carboxy-4-methylthiazol-5(2H)-ylidene]ethyl phosphate + Sulfur-carrier protein + 2 H2O (R10247, EC 2.8.1.10). Catalysed by thiazole synthase: thiG (A606_04385).
5) 2-[(2R,5Z)-2-Carboxy-4-methylthiazol-5(2H)-ylidene]ethyl phosphate => 2-(2-Carboxy-4-methylthiazol-5-yl)ethyl phosphate. Reaction R09977. No gene is listed for this step.
6) New starting compound: Aminoimidazole ribotide => 4-Amino-2-methyl-5-(phosphooxymethyl)pyrimidine. Reaction R03472. No gene is listed for this step.
7) 4-Amino-2-methyl-5-(phosphooxymethyl)pyrimidine => 4-Amino-5-hydroxymethyl-2-methylpyrimidine diphosphate. Reaction R04509 (A606_05320), as in step 3 of reaction sequence 1.
8) 4-Amino-5-hydroxymethyl-2-methylpyrimidine diphosphate + 2-(2-Carboxy-4-methylthiazol-5-yl)ethyl phosphate => Thiamin monophosphate. 4-Amino-5-hydroxymethyl-2-methylpyrimidine diphosphate + 2-(2-Carboxy-4-methylthiazol-5-yl)ethyl phosphate <=> Thiamin monophosphate + Diphosphate + CO2 (R10712, EC 2.5.1.3). Catalysed by thiamine-phosphate pyrophosphorylase: thiE, A606_05325.
9) Thiamin monophosphate => Thiamin diphosphate. ATP + Thiamin monophosphate <=> ADP + Thiamin diphosphate (R00617, EC 2.7.4.16). Catalysed by thiamine-monophosphate kinase: A606_07035.

Further reactions
  Thiamin monophosphate => Thiamine. Thiamin monophosphate + H2O <=> Thiamine + Orthophosphate (R02135, EC 3.1.3.100). Catalysed by ribosome biogenesis GTPase / thiamine phosphate phosphatase: A606_08670.
  Thiamin diphosphate => Thiamin monophosphate. Thiamin diphosphate + H2O <=> Thiamin monophosphate + Orthophosphate (R00615, EC 3.6.1.-). Catalysed by ribosome biogenesis GTPase / thiamine phosphate phosphatase: A606_08670.
  Thiamin diphosphate => Thiamin triphosphate. Thiamin diphosphate + ADP <=> Thiamin triphosphate + AMP (R11319, EC 2.7.4.3). Catalysed by adenylate kinase: adk (A606_09530).
  Thiamine => 4-Amino-5-hydroxymethyl-2-methylpyrimidine + 5-(2-Hydroxyethyl)-4-methylthiazole. Thiamine + H2O <=> 4-Amino-5-hydroxymethyl-2-methylpyrimidine + 5-(2-Hydroxyethyl)-4-methylthiazole + H+ (R02133, EC 3.5.99.2). Catalysed by thiaminase (transcriptional activator TenA): A606_08230.
  4-Amino-5-aminomethyl-2-methylpyrimidine => 4-Amino-5-hydroxymethyl-2-methylpyrimidine. 4-Amino-5-aminomethyl-2-methylpyrimidine + H2O <=> 4-Amino-5-hydroxymethyl-2-methylpyrimidine + Ammonia (R09993, EC 3.5.99.2). Catalysed by thiaminase (transcriptional activator TenA): A606_08230.
  D-Glyceraldehyde 3-phosphate + Pyruvate => 1-Deoxy-D-xylulose 5-phosphate. Pyruvate + D-Glyceraldehyde 3-phosphate <=> 1-Deoxy-D-xylulose 5-phosphate + CO2 (R05636, EC 2.2.1.7). Catalysed by 1-deoxy-D-xylulose-5-phosphate synthase: A606_06240.
  [Enzyme]-cysteine + L-Cysteine => [Enzyme]-S-sulfanylcysteine. [Enzyme]-cysteine + L-Cysteine <=> [Enzyme]-S-sulfanylcysteine + L-Alanine (R07460, EC 2.8.1.7). Catalysed by cysteine desulfurase: A606_07315.

Name of this pathway: Thiamine metabolism - Corynebacterium terpenotabidum
KEGG pathway cter00730
Class: Metabolism > Metabolism of cofactors and vitamins

Modules complete in this genome
  Thiamine salvage pathway, HMP/HET => TMP (M00899)
